Organism: Halogeometricum pallidum JCM 14848. Proteins placed by automatic annotation (unreviewed entries).

Sub-pathway: carbamoyl phosphate from bicarbonate
Step 1 of 1: carbamoyl-phosphate synthase (glutamine-hydrolyzing) (EC 6.3.5.5). Genes: carA (C474_06130, M0DDD8)
  hydrogencarbonate + L-glutamine + 2 ATP + H2O = carbamoyl phosphate + L-glutamate + 2 ADP + phosphate + 2 H(+) [RHEA:18633]
  L-glutamine + H2O = L-glutamate + NH4(+) [RHEA:15889]
Step 1 of 1: carbamoyl-phosphate synthase (glutamine-hydrolyzing) (EC 6.3.5.5); carbamoyl-phosphate synthase (ammonia) (EC 6.3.4.16). Genes: carB (C474_05035, M0DFB2)
  hydrogencarbonate + L-glutamine + 2 ATP + H2O = carbamoyl phosphate + L-glutamate + 2 ADP + phosphate + 2 H(+) [RHEA:18633]
  hydrogencarbonate + NH4(+) + 2 ATP = carbamoyl phosphate + 2 ADP + phosphate + 2 H(+) [RHEA:18029]

Sub-pathway: L-arginine from L-ornithine and carbamoyl phosphate
Step 2 of 3: argininosuccinate synthase (EC 6.3.4.5). Genes: argG (C474_10406, M0D5T8)
  L-citrulline + L-aspartate + ATP = 2-(N(omega)-L-arginino)succinate + AMP + diphosphate + H(+) [RHEA:10932]
Step 3 of 3: argininosuccinate lyase (EC 4.3.2.1). Genes: argH (C474_10401, M0D5W3)
  2-(N(omega)-L-arginino)succinate = fumarate + L-arginine [RHEA:24020]

Not placed at a step:
Member: [amino group carrier protein]-gamma-(L-lysyl)-L-glutamate aminotransferase (EC 2.6.1.118); [amino-group carrier protein]-gamma-(L-ornithyl)-L-glutamate aminotransferase (EC 2.6.1.124). Genes: lysJ (C474_10376, M0D5V6)
  [amino-group carrier protein]-C-terminal-gamma-(L-lysyl)-L-glutamate + 2-oxoglutarate = [amino-group carrier protein]-C-terminal-N-(1-carboxy-5-oxopentan-1-yl)-L-glutamine + L-glutamate [RHEA:41952]
  [amino-group carrier protein]-C-terminal-gamma-(L-ornithyl)-L-glutamate + 2-oxoglutarate = [amino-group carrier protein]-C-terminal-gamma-(L-glutamyl-5-semialdehyde)-L-glutamate + L-glutamate [RHEA:52672]
Member: [amino-group carrier protein]-L-glutamate 6-kinase (EC 2.7.2.19); [amino-group carrier protein]-L-2-aminoadipate 6-kinase (EC 2.7.2.17). Genes: lysZ (C474_10381, M0D5T3)
  [amino-group carrier protein]-C-terminal-gamma-(L-glutamyl)-L-glutamate + ATP = [amino-group carrier protein]-C-terminal-gamma-(5-phospho-L-glutamyl)-L-glutamate + ADP [RHEA:52632]
  [amino-group carrier protein]-C-terminal-N-(1,4-dicarboxybutan-1-yl)-L-glutamine + ATP = [amino-group carrier protein]-C-terminal-N-(1-carboxy-5-phosphooxy-5-oxopentan-1-yl)-L-glutamine + ADP [RHEA:41944]
Member: [amino-group carrier protein]-5-phospho-L-glutamate reductase (EC 1.2.1.106); [amino-group carrier protein]-6-phospho-L-2-aminoadipate reductase (EC 1.2.1.103). Genes: argC (C474_10386, M0D841)
  [amino-group carrier protein]-C-terminal-gamma-(L-glutamyl-5-semialdehyde)-L-glutamate + phosphate + NADP(+) = [amino-group carrier protein]-C-terminal-gamma-(5-phospho-L-glutamyl)-L-glutamate + NADPH + H(+) [RHEA:52668]
  [amino-group carrier protein]-C-terminal-N-(1-carboxy-5-oxopentan-1-yl)-L-glutamine + phosphate + NADP(+) = [amino-group carrier protein]-C-terminal-N-(1-carboxy-5-phosphooxy-5-oxopentan-1-yl)-L-glutamine + NADPH + H(+) [RHEA:41948]
Member: [amino group carrier protein]-ornithine hydrolase (EC 3.5.1.132); [amino group carrier protein]-lysine hydrolase (EC 3.5.1.130). Genes: lysK (C474_10371, M0D9M3)
  [amino-group carrier protein]-C-terminal-gamma-(L-ornithyl)-L-glutamate + H2O = [amino-group carrier protein]-C-terminal-L-glutamate + L-ornithine [RHEA:52676]
  [amino-group carrier protein]-C-terminal-gamma-(L-lysyl)-L-glutamate + H2O = [amino-group carrier protein]-C-terminal-L-glutamate + L-lysine [RHEA:48684]

Pathway: L-arginine biosynthesis (amino-acid biosynthesis) in Halogeometricum pallidum JCM 14848.
